DTDP-L-rhamnose biosynthesis in Desulfobacula phenolica

Class: Carbohydrate biosynthesis. Proteins placed by automatic annotation (unreviewed entries).

Member: dTDP-4-dehydrorhamnose 3,5-epimerase (EC 5.1.3.13). Genes: SAMN04487931_101357 (A0A1H2DP82)
  dTDP-4-dehydro-6-deoxy-alpha-D-glucose = dTDP-4-dehydro-beta-L-rhamnose [RHEA:16969]
Member: dTDP-4-dehydrorhamnose reductase (EC 1.1.1.133). Genes: SAMN04487931_101358 (A0A1H2DPI0)
  dTDP-beta-L-rhamnose + NADP(+) = dTDP-4-dehydro-beta-L-rhamnose + NADPH + H(+) [RHEA:21796]
